# Oxidative phosphorylation - Fructilactobacillus myrtifloralis
KEGG pathway fmt00190
Organism: Fructilactobacillus myrtifloralis (Prokaryotes > Bacteria > Bacilli > Fructilactobacillus)
Derived from the reference map by orthology, which does not show that the pathway is active here.
Only part of this genome's gene assignments is listed here.
Class: Metabolism > Energy metabolism

Genes:
cydB (M3M35_04155): cytochrome bd ubiquinol oxidase subunit II [K00426; EC 7.1.1.7]
ppk1 (M3M35_04455): polyphosphate kinase [K00937; EC 2.7.4.1]
atpB (M3M35_00230): F-type H+-transporting ATPase subunit a [K02108]
atpF (M3M35_00240): F-type H+-transporting ATPase subunit b [K02109]
atpE (M3M35_00235): F-type H+-transporting ATPase subunit c [K02110]
atpA (M3M35_00250): F-type H+/Na+-transporting ATPase subunit alpha [K02111; EC 7.1.2.2, 7.2.2.1]
atpD (M3M35_00260): F-type H+/Na+-transporting ATPase subunit beta [K02112; EC 7.1.2.2, 7.2.2.1]
atpH (M3M35_00245): F-type H+-transporting ATPase subunit delta [K02113]
M3M35_00265: F0F1 ATP synthase subunit epsilon [K02114]
M3M35_00255: F0F1 ATP synthase subunit gamma [K02115]

Modules complete in this genome:
F-type ATPase, prokaryotes and chloroplasts (M00157)
